The AIM2 inflammasome

Organism: Rattus norvegicus
Source: Reactome R-RNO-844615

Inferred computationally, by protein orthology, from the curated human pathway; names of forms and residue numbers follow that pathway's proteins.

Parent pathway: Inflammasomes

PMID: 20098460, 20303873, 20351692

Steps:

Reaction 1: AIM2 binds dsDNA
Reaction: dsDNA + AIM2 -> dsDNA:AIM2
Compartment: cytosol
Where:
  dsDNA = deoxyribonucleic acid
  dsDNA:AIM2 = complex of dsDNA, AIM2
PMID: 19158679, 19158676, 19158675, 18288107

Members (1): Aim2